Organism: Allium sativum
Source: MapMan bin assignment (PLAZA 5.0)

Genes assigned to this bin (5):
Asa5G02506, Asa6G00499, Asa6G01382, Asa6G02634, Asa7G00994

MapMan bin: Carbohydrate metabolism > nucleotide sugar biosynthesis > UDP-D-galacturonic acid biosynthesis > UDP-D-glucuronic acid 4-epimerase
Identifier: 3.13.4.1
Parent bin: Carbohydrate metabolism > nucleotide sugar biosynthesis > UDP-D-galacturonic acid biosynthesis
